EMBL GEMs Roseospirillum parvum 930I: Methionine Metabolism
Organism: Roseospirillum parvum 930I
17 reactions and 14 genes.
The model file names no subsystems; reactions are grouped by the subsystem or pathway that their identifiers have in BiGG, VMH, KEGG or MetaCyc, so a group may be only a fragment of its pathway.

- S-Adenosyl-L-homocysteine + H2O <-> Adenosine + L-Homocysteine in the cytosol. Adenosylhomocysteinase (EC 3.3.1.1), encoded by WP_092618223.1.
- 5-Methyltetrahydrofolate + L-Homocysteine -> H+ + L-Methionine + 5,6,7,8-Tetrahydrofolate in the cytosol. Methionine synthase (EC 2.1.1.13), encoded by WP_092617895.1 or WP_092619648.1.
- ATP + H2O + L-Methionine -> S-Adenosyl-L-methionine + Phosphate + Diphosphate in the cytosol. Methionine adenosyltransferase (EC 2.5.1.6), encoded by WP_092616691.1 or WP_092620480.1.
- Hydrogen peroxide + L-Methionine -> H2O + L-Methionine Sulfoxide in the cytosol. Methionine oxidation (spontaneous), spontaneous (no gene).
- L-Methionine Sulfoxide + Reduced thioredoxin -> H2O + L-Methionine + Oxidized thioredoxin in the cytosol. L-methionine-S-oxide reductase (EC 1.8.4.14), encoded by WP_092618707.1 or WP_092621620.1.
- Hydrogen peroxide + L-Methionine -> H2O + L-methionine-R-sulfoxide in the cytosol. Methionine oxidation 2 (spontaneous), spontaneous (no gene).
- L-methionine-R-sulfoxide + Reduced thioredoxin -> H2O + L-Methionine + Oxidized thioredoxin in the cytosol. L-methionine-R-sulfoxide reductase (EC 1.8.4.14), encoded by WP_092621620.1 or (WP_092621620.1 and WP_092621710.1) or (WP_092621620.1 and WP_092621755.1).
- 5-Methyltetrahydrofolate + L-Homocysteine -> L-Methionine + 5,6,7,8-Tetrahydrofolate in the cytosol. METS (EC 2.1.1.13), encoded by WP_092617895.1.
- S-Adenosyl-L-homocysteine + H2O -> Adenine + S-Ribosyl-L-homocysteine in the cytosol. S-adenosylhomocysteine nucleosidase (EC 3.2.2.9), encoded by WP_092617898.1.
- S-Ribosyl-L-homocysteine -> 4,5-dihydroxy-2,3-pentanedione + L-Homocysteine in the cytosol. S-ribosylhomocysteine cleavage enzyme (EC 4.4.1.21), no gene assigned.
- 4,5-dihydroxy-2,3-pentanedione -> H2O + 4-hydroxy-5-methyl-3(2H)-furanone in the cytosol. 4,5-dihydroxy-2,3-pentanedione cyclization (spontaneous), spontaneous (no gene).
- Acetyl-CoA + L-Homoserine <-> CoA + O Acetyl L homoserine in the cytosol. Homoserine O trans acetylase (EC 2.3.1.31), encoded by WP_092614999.1 or WP_092619435.1 or (WP_092619432.1 and WP_092619435.1).
- Hydrogen sulfide + O Acetyl L homoserine -> Acetate + H+ + L-Homocysteine in the cytosol. O acetylhomoserine  thiol  lyase (EC 2.5.1.49), encoded by WP_092614999.1.
- L-Homoserine + Succinyl-CoA -> CoA + O-Succinyl-L-homoserine in the cytosol. Homoserine O-succinyltransferase (EC 2.3.1.46), no gene assigned.
- L-Cysteine + O-Succinyl-L-homoserine -> L-Cystathionine + H+ + Succinate in the cytosol. O-succinylhomoserine lyase (L-cysteine) (EC 2.5.1.48), encoded by WP_092614999.1.
- L-Cystathionine + H2O -> L-Homocysteine + Ammonium + Pyruvate in the cytosol. Cystathionine b-lyase (EC 4.4.1.8), encoded by WP_092614999.1 or WP_092621204.1.
- Hydrogen sulfide + O-Succinyl-L-homoserine -> H+ + L-Homocysteine + Succinate in the cytosol. O-succinylhomoserine lyase (H2S) (EC 2.5.1.48), encoded by WP_092614999.1.